# Dcc
Organism: Mus musculus (translated from human by orthology)
Modification: phosphorylation
Evidence: text mining, prediction, high-throughput screens or automatic expansion of pathway diagrams; not curated as such by hand; the effect may be indirect
Protein name: Netrin receptor DCC

Proteins and sites reported downstream:
1. Dab1: Tyr220 [REACH; PMID 29590626]; Tyr232 [REACH; PMID 29590626]